MapMan bin: Protein homeostasis > proteolysis > cysteine-type peptidase activities
Species: Miscanthus sinensis
Database: MapMan bin assignment (PLAZA 5.0)
Identifier: 19.4.1
Parent bin: Protein homeostasis > proteolysis
Child terms with annotated genes: Protein homeostasis > proteolysis > cysteine-type peptidase activities > C1-class protease (Papain) (39); Protein homeostasis > proteolysis > cysteine-type peptidase activities > C2-class calcium-activated protease (Phytocalpain) (2); Protein homeostasis > proteolysis > cysteine-type peptidase activities > C13-class asparaginyl endopeptidase (Legumain) (9); Protein homeostasis > proteolysis > cysteine-type peptidase activities > C15-class pyrrolidone-carboxylate peptidase (4); Protein homeostasis > proteolysis > cysteine-type peptidase activities > C26-class gamma-glutamyl peptidase (8); Protein homeostasis > proteolysis > cysteine-type peptidase activities > C50-class protease separase (AESP) (4); Protein homeostasis > proteolysis > cysteine-type peptidase activities > C97-class peptidase (PPPDE) (23)

Protein homeostasis > proteolysis > cysteine-type peptidase activities > C1-class protease (Papain) (39):
- Misin02G069100
- Misin03G182200
- Misin03G212700
- Misin03G276600
- Misin04G201500
- Misin04G233500
- Misin04G299400
- Misin06G384700
- Misin07G268200
- Misin07G344200
- Misin08G126000
- Misin08G262000
- Misin09G047800
- Misin09G067100
- Misin09G102100
- Misin09G119100
- Misin09G150500
- Misin09G153000
- Misin10G095300
- Misin10G130400
- Misin11G021000
- Misin11G021200
- Misin11G042800
- Misin11G237900
- Misin11G254600
- Misin11G255000
- Misin12G025700
- Misin12G048000
- Misin12G268700
- Misin12G269200
- Misin13G076300
- Misin13G150600
- Misin14G026800
- Misin15G016100
- Misin16G010400
- Misin18G121300
- Misin18G121500
- Misin19G119300
- MisinT464000

Protein homeostasis > proteolysis > cysteine-type peptidase activities > C2-class calcium-activated protease (Phytocalpain) (2):
Misin01G389100, Misin02G374400

Protein homeostasis > proteolysis > cysteine-type peptidase activities > C13-class asparaginyl endopeptidase (Legumain) (9):
Misin05G174500, Misin06G164100, Misin07G427000, Misin08G220800, Misin08G220900, Misin11G157100, Misin12G158400, Misin16G260900, Misin17G269400

Protein homeostasis > proteolysis > cysteine-type peptidase activities > C15-class pyrrolidone-carboxylate peptidase (4):
- Misin01G342100
- Misin02G334400
- Misin03G361800
- Misin04G374400

Protein homeostasis > proteolysis > cysteine-type peptidase activities > C26-class gamma-glutamyl peptidase (8):
- Misin08G061600
- Misin08G061700
- Misin03G173500
- Misin01G123400
- Misin02G111600
- Misin08G061800
- Misin07G061900
- Misin04G184300

Protein homeostasis > proteolysis > cysteine-type peptidase activities > C50-class protease separase (AESP) (4):
- Misin07G505900
- Misin08G295500
- Misin08G076500
- Misin07G095400

Protein homeostasis > proteolysis > cysteine-type peptidase activities > C97-class peptidase (PPPDE) (23):
MisinT113600 Misin01G298400 Misin11G164800 Misin12G186400 MisinT139200 Misin01G448900 Misin18G073100 Misin18G165800 Misin07G431000 Misin19G074200 Misin02G192600 Misin07G540000 Misin08G225300 Misin18G000800 MisinT197800 Misin01G305800 Misin16G130800 Misin02G288600 Misin17G129400 Misin19G160400 Misin01G204200 Misin02G440500 Misin02G295300
